Organism: Berryella wangjianweii. Proteins placed by automatic annotation (unreviewed entries).

Sub-pathway: IMP from 5-formamido-1-(5-phospho-D-ribosyl)imidazole-4-carboxamide
Step 1 of 1: IMP cyclohydrolase (EC 3.5.4.10); phosphoribosylaminoimidazolecarboxamide formyltransferase (EC 2.1.2.3). Genes: purH (HLV38_02685, A0A6M8J6X3)
  IMP + H2O = 5-formamido-1-(5-phospho-D-ribosyl)imidazole-4-carboxamide [RHEA:18445]
  (6R)-10-formyltetrahydrofolate + 5-amino-1-(5-phospho-beta-D-ribosyl)imidazole-4-carboxamide = 5-formamido-1-(5-phospho-D-ribosyl)imidazole-4-carboxamide + (6S)-5,6,7,8-tetrahydrofolate [RHEA:22192]

Sub-pathway: N(1)-(5-phospho-D-ribosyl)glycinamide from 5-phospho-alpha-D-ribose 1-diphosphate
Step 1 of 2: amidophosphoribosyltransferase (EC 2.4.2.14). Genes: purF (HLV38_02705, A0A6M8J3H8)
  5-phospho-beta-D-ribosylamine + L-glutamate + diphosphate = 5-phospho-alpha-D-ribose 1-diphosphate + L-glutamine + H2O [RHEA:14905]
Step 2 of 2: phosphoribosylamine--glycine ligase (EC 6.3.4.13). Genes: purD (HLV38_05195, A0A6M8J7M9)
  5-phospho-beta-D-ribosylamine + glycine + ATP = N(1)-(5-phospho-beta-D-ribosyl)glycinamide + ADP + phosphate + H(+) [RHEA:17453]

Sub-pathway: N(2)-formyl-N(1)-(5-phospho-D-ribosyl)glycinamide from N(1)-(5-phospho-D-ribosyl)glycinamide (10-formyl THF route)
Step 1 of 1: phosphoribosylglycinamide formyltransferase 1 (EC 2.1.2.2). Genes: purN (HLV38_02695, A0A6M8J219)
  N(1)-(5-phospho-beta-D-ribosyl)glycinamide + (6R)-10-formyltetrahydrofolate = N(2)-formyl-N(1)-(5-phospho-beta-D-ribosyl)glycinamide + (6S)-5,6,7,8-tetrahydrofolate + H(+) [RHEA:15053]

Sub-pathway: 5-amino-1-(5-phospho-D-ribosyl)imidazole from N(2)-formyl-N(1)-(5-phospho-D-ribosyl)glycinamide
Step 2 of 2: phosphoribosylformylglycinamidine cyclo-ligase (EC 6.3.3.1). Genes: purM (HLV38_02700, A0A6M8J8G2)
  2-formamido-N(1)-(5-O-phospho-beta-D-ribosyl)acetamidine + ATP = 5-amino-1-(5-phospho-beta-D-ribosyl)imidazole + ADP + phosphate + H(+) [RHEA:23032]

Sub-pathway: 5-amino-1-(5-phospho-D-ribosyl)imidazole-4-carboxylate from 5-amino-1-(5-phospho-D-ribosyl)imidazole (N5-CAIR route)
Step 2 of 2: 5-(carboxyamino)imidazole ribonucleotide mutase (EC 5.4.99.18). Genes: purE (HLV38_05170, A0A6M8J1Y7)
  5-carboxyamino-1-(5-phospho-D-ribosyl)imidazole + H(+) = 5-amino-1-(5-phospho-D-ribosyl)imidazole-4-carboxylate [RHEA:13193]

Sub-pathway: 5-amino-1-(5-phospho-D-ribosyl)imidazole-4-carboxamide from 5-amino-1-(5-phospho-D-ribosyl)imidazole-4-carboxylate
Step 1 of 2: phosphoribosylaminoimidazolesuccinocarboxamide synthase (EC 6.3.2.6). Genes: purC (HLV38_04100, A0A6M8J2M0)
  5-amino-1-(5-phospho-D-ribosyl)imidazole-4-carboxylate + L-aspartate + ATP = (2S)-2-[5-amino-1-(5-phospho-beta-D-ribosyl)imidazole-4-carboxamido]succinate + ADP + phosphate + 2 H(+) [RHEA:22628]
Step 2 of 2: adenylosuccinate lyase (EC 4.3.2.2). Genes: HLV38_06240 (A0A6M8J198)
  (2S)-2-[5-amino-1-(5-phospho-beta-D-ribosyl)imidazole-4-carboxamido]succinate = 5-amino-1-(5-phospho-beta-D-ribosyl)imidazole-4-carboxamide + fumarate [RHEA:23920]
  N(6)-(1,2-dicarboxyethyl)-AMP = fumarate + AMP [RHEA:16853]

Pathway: IMP biosynthesis via de novo pathway (purine metabolism) in Berryella wangjianweii.
